MapMan bin: Cell cycle organisation > germline development > male germ cell division > transcription factor (DUO1)
Species: Spirodela polyrhiza
Database: MapMan bin assignment (PLAZA 5.0)
Identifier: 13.7.1.1
Parent bin: Cell cycle organisation > germline development > male germ cell division

Genes assigned to this bin (1):
- Spipo7G0012500
